# RNA biosynthesis > DNA-dependent RNA polymerase (Pol) complexes > Pol I-V shared regulatory components > subunit 12

Organism: Physcomitrium patens
Source: MapMan bin assignment (PLAZA 5.0)

Genes assigned to this bin (1):
- LOC112276606 (DNA-directed RNA polymerases II, IV and V subunit 12)

Identifier: 15.1.6.10
Parent bin: RNA biosynthesis > DNA-dependent RNA polymerase (Pol) complexes > Pol I-V shared regulatory components
